Receptor: ABCG26
Organism: Arabidopsis thaliana
Protein name: ABC transporter G family member 26

Ligands in cell-cell communication lists:
1. AT5G07230: listed by PlantPhoneDB; from STRING